Histidine metabolism in Thermus islandicus DSM 21543
Subsystem of EMBL GEMs Thermus islandicus DSM 21543, a genome-scale metabolic model of Thermus islandicus DSM 21543. It holds 12 reactions and 16 genes.
The model file names no subsystems; reactions are grouped by the subsystem or pathway that their identifiers have in BiGG, VMH, KEGG or MetaCyc, so a group may be only a fragment of its pathway.

- 1-(5-Phosphoribosyl)-5-[(5-phosphoribosylamino)methylideneamino]imidazole-4-carboxamide <-> 5-[(5-phospho-1-deoxyribulos-1-ylamino)methylideneamino]-1-(5-phosphoribosyl)imidazole-4-carboxamide in the cytosol. 1-(5-phosphoribosyl)-5-[(5-phosphoribosylamino)methylideneamino)imidazole-4-carboxamide isomerase (EC 5.3.1.16), encoded by WP_022798277.1.
- L-Glutamine + 5-[(5-phospho-1-deoxyribulos-1-ylamino)methylideneamino]-1-(5-phosphoribosyl)imidazole-4-carboxamide -> 5-Amino-1-(5-Phospho-D-ribosyl)imidazole-4-carboxamide + D-erythro-1-(Imidazol-4-yl)glycerol 3-phosphate + L-Glutamate + H+ in the cytosol. Imidazole-glycerol-3-phosphate synthase (EC 4.1.3.-), encoded by WP_022798472.1 or (WP_022798093.1 and WP_022798472.1).
- D-erythro-1-(Imidazol-4-yl)glycerol 3-phosphate -> H2O + 3-(Imidazol-4-yl)-2-oxopropyl phosphate in the cytosol. Imidazoleglycerol-phosphate dehydratase (EC 4.2.1.19), encoded by WP_022798092.1.
- L-Glutamate + 3-(Imidazol-4-yl)-2-oxopropyl phosphate -> 2-Oxoglutarate + L-Histidinol phosphate in the cytosol. Histidinol-phosphate transaminase (EC 2.6.1.9), encoded by WP_022797957.1 or WP_022798091.1.
- H2O + L-Histidinol phosphate -> L-Histidinol + Phosphate in the cytosol. Histidinol-phosphatase (EC 3.1.3.15), encoded by WP_022798092.1 or WP_022799119.1 or WP_022799334.1.
- H2O + L-Histidinol + 2 Nicotinamide adenine dinucleotide -> 3 H+ + L-Histidine + 2 Nicotinamide adenine dinucleotide - reduced in the cytosol. Histidinol dehydrogenase (EC 1.1.1.23), encoded by WP_022797982.1.
- L-Histidine -> Ammonium + Urocanate in the cytosol. Histidase r (EC 4.3.1.3), encoded by WP_022799249.1.
- H2O + Urocanate -> 4-Imidazolone-5-propanoate in the cytosol. Urocanase (EC 4.2.1.49), encoded by WP_028490794.1.
- H2O + 4-Imidazolone-5-propanoate -> H+ + N-Formimidoyl-L-glutamate in the cytosol. Imidazolonepropionase (EC 3.5.2.7), encoded by WP_022799250.1.
- ATP + Alpha-D-Ribose 5-phosphate <-> AMP + H+ + 5-Phospho-alpha-D-ribose 1-diphosphate in the cytosol. Phosphoribosylpyrophosphate synthetase (EC 2.7.6.1), encoded by WP_022797831.1 or WP_022798598.1.
- ATP + 5-Phospho-alpha-D-ribose 1-diphosphate -> Diphosphate + 1-(5-Phosphoribosyl)-ATP in the cytosol. ATP phosphoribosyltransferase (EC 2.4.2.17), encoded by WP_022797322.1.
- H2O + 1-(5-Phosphoribosyl)-ATP -> H+ + Diphosphate + 1-(5-Phosphoribosyl)-AMP in the cytosol. Phosphoribosyl-ATP pyrophosphatase (EC 3.6.1.31), encoded by WP_022798473.1.